# Folate biosynthesis - Thiothrix winogradskyi
KEGG pathway twn00790
Organism: Thiothrix winogradskyi (Prokaryotes > Bacteria > other Gammaproteobacteria > Thiothrix)
The steps and any description are KEGG's general ones. This genome's genes are matched to them by orthology.
Class: Metabolism > Metabolism of cofactors and vitamins

PreQ1 biosynthesis, GTP => 7-Aminomethyl-7-deazaguanine (module M00988, complete in this genome)
1) GTP => Formamidopyrimidine nucleoside triphosphate. GTP + H2O <=> Formamidopyrimidine nucleoside triphosphate (R00428, EC 3.5.4.16). Catalysed by GTP cyclohydrolase IA: folE (L2Y54_00590); GTP cyclohydrolase IB: folE2 (L2Y54_01435).
2) Formamidopyrimidine nucleoside triphosphate => 2,5-Diaminopyrimidine nucleoside triphosphate. Formamidopyrimidine nucleoside triphosphate + H2O <=> 2,5-Diaminopyrimidine nucleoside triphosphate + Formate (R05046, EC 3.5.4.16). Catalysed by GTP cyclohydrolase IA: folE; GTP cyclohydrolase IB: folE2.
3) 2,5-Diaminopyrimidine nucleoside triphosphate <=> 2,5-Diamino-6-(5'-triphosphoryl-3',4'-trihydroxy-2'-oxopentyl)-amino-4-oxopyrimidine (R05048, EC 3.5.4.16). Catalysed by GTP cyclohydrolase IA: folE; GTP cyclohydrolase IB: folE2.
4) 2,5-Diamino-6-(5'-triphosphoryl-3',4'-trihydroxy-2'-oxopentyl)-amino-4-oxopyrimidine => 7,8-Dihydroneopterin 3'-triphosphate. 7,8-Dihydroneopterin 3'-triphosphate + H2O <=> 2,5-Diamino-6-(5'-triphosphoryl-3',4'-trihydroxy-2'-oxopentyl)-amino-4-oxopyrimidine (R04639, EC 3.5.4.16). Catalysed by GTP cyclohydrolase IA: folE; GTP cyclohydrolase IB: folE2.
5) 7,8-Dihydroneopterin 3'-triphosphate => 6-Carboxy-5,6,7,8-tetrahydropterin. 7,8-Dihydroneopterin 3'-triphosphate + H2O <=> 6-Carboxy-5,6,7,8-tetrahydropterin + Acetaldehyde + Triphosphate (R09959, EC 4.1.2.50). Catalysed by 6-pyruvoyltetrahydropterin/6-carboxytetrahydropterin synthase: L2Y54_11950.
6) 6-Carboxy-5,6,7,8-tetrahydropterin => 7-Carboxy-7-carbaguanine. 6-Carboxy-5,6,7,8-tetrahydropterin <=> 7-Carboxy-7-carbaguanine + Ammonia (R10002, EC 4.3.99.3). Catalysed by 7-carboxy-7-deazaguanine synthase: queE (L2Y54_11945).
7) 7-Carboxy-7-carbaguanine => 7-Cyano-7-carbaguanine. 2 ATP + Ammonia + 7-Carboxy-7-carbaguanine <=> 2 AMP + 2 Diphosphate + 7-Cyano-7-carbaguanine (R09978, EC 6.3.4.20). Catalysed by 7-cyano-7-deazaguanine synthase: queC (L2Y54_12030).
8) 7-Cyano-7-carbaguanine => 7-Aminomethyl-7-carbaguanine. 7-Aminomethyl-7-carbaguanine + 2 NADP+ <=> 7-Cyano-7-carbaguanine + 2 NADPH + 2 H+ (R07605, EC 1.7.1.13). Catalysed by 7-cyano-7-deazaguanine reductase: queF (L2Y54_13840).

Molybdenum cofactor biosynthesis, GTP => molybdenum cofactor (module M00880, complete in this genome)
1) GTP => (8S)-3',8-Cyclo-7,8-dihydroguanosine 5'-triphosphate. GTP + S-Adenosyl-L-methionine + Reduced acceptor <=> (8S)-3',8-Cyclo-7,8-dihydroguanosine 5'-triphosphate + 5'-Deoxyadenosine + L-Methionine + Acceptor (R09394, EC 4.1.99.22). Catalysed by GTP 3',8-cyclase: moaA (L2Y54_04225), moaA (L2Y54_20165).
2) (8S)-3',8-Cyclo-7,8-dihydroguanosine 5'-triphosphate => Precursor Z. (8S)-3',8-Cyclo-7,8-dihydroguanosine 5'-triphosphate + H2O <=> Precursor Z + Diphosphate (R11372, EC 4.6.1.17). Catalysed by cyclic pyranopterin monophosphate synthase: moaC (L2Y54_04845).
3) Precursor Z => Molybdopterin. Precursor Z + 2 Thiocarboxy-[sulfur-carrier protein] <=> Molybdopterin + 2 Sulfur-carrier protein (R09395, EC 2.8.1.12). Catalysed by molybdopterin synthase catalytic subunit: L2Y54_19785.
4) Molybdopterin => Adenylated molybdopterin. ATP + Molybdopterin <=> Diphosphate + Adenylated molybdopterin (R09726, EC 2.7.7.75). Catalysed by molybdopterin adenylyltransferase: mog (L2Y54_03330).
5) Adenylated molybdopterin => Molybdoenzyme molybdenum cofactor. Adenylated molybdopterin + Molybdate <=> Molybdoenzyme molybdenum cofactor + AMP + H2O (R09735, EC 2.10.1.1). Catalysed by molybdopterin molybdotransferase: L2Y54_18940.

Tetrahydrofolate biosynthesis, GTP => THF (module M00126, partly present)
1) GTP => Formamidopyrimidine nucleoside triphosphate. Reaction R00428 (folE, folE2), as in step 1 of module M00988.
2) Formamidopyrimidine nucleoside triphosphate => 2,5-Diaminopyrimidine nucleoside triphosphate. Reaction R05046 (folE, folE2), as in step 2 of module M00988.
3) 2,5-Diaminopyrimidine nucleoside triphosphate => 2,5-Diamino-6-(5'-triphosphoryl-3',4'-trihydroxy-2'-oxopentyl)-amino-4-oxopyrimidine. Reaction R05048 (folE, folE2), as in step 3 of module M00988.
4) 2,5-Diamino-6-(5'-triphosphoryl-3',4'-trihydroxy-2'-oxopentyl)-amino-4-oxopyrimidine => 7,8-Dihydroneopterin 3'-triphosphate. Reaction R04639 (folE, folE2), as in step 4 of module M00988.
5) 7,8-Dihydroneopterin 3'-triphosphate => Dihydroneopterin phosphate. Reaction R04638. No gene is listed for this step.
6) Dihydroneopterin phosphate => 7,8-Dihydroneopterin. Reaction R04621. No gene is listed for this step.
7) 7,8-Dihydroneopterin => 6-(Hydroxymethyl)-7,8-dihydropterin. 7,8-Dihydroneopterin <=> Glycolaldehyde + 6-(Hydroxymethyl)-7,8-dihydropterin (R03504, EC 4.1.2.25). Catalysed by 7,8-dihydroneopterin aldolase/epimerase/oxygenase: folB (L2Y54_19755).
8) 6-(Hydroxymethyl)-7,8-dihydropterin => 6-Hydroxymethyl-7,8-dihydropterin diphosphate. ATP + 6-(Hydroxymethyl)-7,8-dihydropterin <=> AMP + 6-Hydroxymethyl-7,8-dihydropterin diphosphate (R03503, EC 2.7.6.3). Catalysed by 2-amino-4-hydroxy-6-hydroxymethyldihydropteridine diphosphokinase: folK (L2Y54_19560), folK (L2Y54_19760).
9) From the product of step 7: 6-(Hydroxymethyl)-7,8-dihydropterin => Dihydropteroate. 6-(Hydroxymethyl)-7,8-dihydropterin + 4-Aminobenzoate <=> Dihydropteroate + H2O (R03066, EC 2.5.1.15). Catalysed by dihydropteroate synthase: folP (L2Y54_11570).
10) From the product of step 8: 6-Hydroxymethyl-7,8-dihydropterin diphosphate => Dihydropteroate. 6-Hydroxymethyl-7,8-dihydropterin diphosphate + 4-Aminobenzoate <=> Diphosphate + Dihydropteroate (R03067, EC 2.5.1.15). Catalysed by dihydropteroate synthase: folP.
11) Dihydropteroate => Dihydrofolate. ATP + Dihydropteroate + L-Glutamate <=> ADP + Orthophosphate + Dihydrofolate (R02237, EC 6.3.2.12, 6.3.2.17). Catalysed by dihydrofolate synthase / folylpolyglutamate synthase: folC (L2Y54_10795).
12) Dihydrofolate <=> Tetrahydrofolate. Tetrahydrofolate + NAD+ <=> Dihydrofolate + NADH + H+ (R00936, EC 1.5.1.3). Catalysed by dihydrofolate reductase: folA (L2Y54_19150). Alternatively: Tetrahydrofolate + NADP+ <=> Dihydrofolate + NADPH + H+ (R00939, EC 1.5.1.3). Catalysed by dihydrofolate reductase: folA.

Further reactions
- GTP => 2,5-Diamino-6-(5-phospho-D-ribosylamino)pyrimidin-4(3H)-one. GTP + 4 H2O <=> Formate + 2,5-Diamino-6-(5-phospho-D-ribosylamino)pyrimidin-4(3H)-one + 2 Orthophosphate (R00425, EC 3.5.4.25). Catalysed by 3,4-dihydroxy 2-butanone 4-phosphate synthase / GTP cyclohydrolase II: ribB (L2Y54_15780).
- 7,8-Dihydroneopterin 3'-triphosphate => 6-Pyruvoyltetrahydropterin. 7,8-Dihydroneopterin 3'-triphosphate <=> 6-Pyruvoyltetrahydropterin + Triphosphate (R04286, EC 4.2.3.12). Catalysed by 6-pyruvoyltetrahydropterin/6-carboxytetrahydropterin synthase: L2Y54_11950.
- 7,8-Dihydroneopterin => 7,8-Dihydroxanthopterin. 7,8-Dihydroneopterin + Oxygen <=> 7,8-Dihydroxanthopterin + Formate + Glycolaldehyde (R11037, EC 1.13.11.81). Catalysed by 7,8-dihydroneopterin aldolase/epimerase/oxygenase: folB.
- 7,8-Dihydroneopterin <=> 7,8-Dihydromonapterin (R11073, EC 5.1.99.8). Catalysed by 7,8-dihydroneopterin aldolase/epimerase/oxygenase: folB.
- Dihydrofolate <=> Folate. Dihydrofolate + NAD+ <=> Folate + NADH + H+ (R02235, EC 1.5.1.3). Catalysed by dihydrofolate reductase: folA.
- Folate => Tetrahydrofolate. Tetrahydrofolate + 2 NAD+ <=> Folate + 2 NADH + 2 H+ (R00937, EC 1.5.1.3). Catalysed by dihydrofolate reductase: folA.
- Tetrahydrofolate <=> THF-L-glutamate. ATP + Tetrahydrofolate + L-Glutamate <=> ADP + Orthophosphate + THF-L-glutamate (R00942, EC 6.3.2.17). Catalysed by dihydrofolate synthase / folylpolyglutamate synthase: folC.
- Folate => Tetrahydrofolate. Tetrahydrofolate + 2 NADP+ <=> Folate + 2 NADPH + 2 H+ (R00940, EC 1.5.1.3). Catalysed by dihydrofolate reductase: folA.
- Dihydrofolate <=> Folate. Dihydrofolate + NADP+ <=> Folate + NADPH + H+ (R02236, EC 1.5.1.3). Catalysed by dihydrofolate reductase: folA.
- 4a-Hydroxytetrahydrobiopterin => Dihydrobiopterin. 4a-Hydroxytetrahydrobiopterin <=> Dihydrobiopterin + H2O (R04734, EC 4.2.1.96). Catalysed by 4a-hydroxytetrahydrobiopterin dehydratase: L2Y54_15070.
- 7,8-Dihydrobiopterin => Tetrahydrobiopterin. Tetrahydrobiopterin + NADP+ <=> 7,8-Dihydrobiopterin + NADPH + H+ (R11765, EC 1.5.1.3, 1.5.1.33). Catalysed by dihydrofolate reductase: folA; pteridine reductase: L2Y54_20935.
- 4-Amino-4-deoxychorismate => 4-Aminobenzoate. 4-Amino-4-deoxychorismate <=> 4-Aminobenzoate + Pyruvate (R05553, EC 4.1.3.38). Catalysed by 4-amino-4-deoxychorismate lyase: pabC (L2Y54_14565).
- Biopterin => Tetrahydrobiopterin. Tetrahydrobiopterin + 2 NADP+ <=> Biopterin + 2 NADPH + 2 H+ (R01812, EC 1.5.1.33). Catalysed by pteridine reductase: L2Y54_20935.
- Biopterin => 7,8-Dihydrobiopterin. 7,8-Dihydrobiopterin + NADP+ <=> Biopterin + NADPH + H+ (R12644, EC 1.5.1.33). Catalysed by pteridine reductase: L2Y54_20935.
- Chorismate => 4-Amino-4-deoxychorismate. Chorismate + 2 L-Glutamine + H2O <=> 4-Amino-4-deoxychorismate + 2 L-Glutamate + Ammonia (R12939, EC 2.6.1.123). Catalysed by 4-amino-4-deoxychorismate synthase (2-amino-4-deoxychorismate-forming) component I: L2Y54_14570.
- THF-polyglutamate <=> THF-polyglutamate. ATP + THF-polyglutamate(n) + L-Glutamate <=> ADP + Orthophosphate + THF-polyglutamate(n+1) (R04241, EC 6.3.2.17). Catalysed by dihydrofolate synthase / folylpolyglutamate synthase: folC.

Modules complete in this genome
- Molybdenum cofactor biosynthesis, GTP => molybdenum cofactor (M00880)
- PreQ1 biosynthesis, GTP => 7-Aminomethyl-7-deazaguanine (M00988)
